Organism: Shewanella pealeana ATCC 700345. Proteins placed by automatic annotation (unreviewed entries).

Sub-pathway: 5-phospho-alpha-D-ribose 1-diphosphate from D-ribose 5-phosphate (route I)
Step 1 of 1: ribose-phosphate diphosphokinase (EC 2.7.6.1). Genes: prs (Spea_3130, A8H7A9)
  D-ribose 5-phosphate + ATP = 5-phospho-alpha-D-ribose 1-diphosphate + AMP + H(+) [RHEA:15609]

Pathway: 5-phospho-alpha-D-ribose 1-diphosphate biosynthesis (metabolic intermediate biosynthesis) in Shewanella pealeana ATCC 700345.
